Organism: Halomonas heilongjiangensis. Proteins placed by automatic annotation (unreviewed entries).

Member: long-chain-acyl-CoA dehydrogenase (EC 1.3.8.8); medium-chain acyl-CoA dehydrogenase (EC 1.3.8.7). Genes: fadE (C1H66_02455, A0A2N7TSY4)
  a long-chain 2,3-saturated fatty acyl-CoA + oxidized [electron-transfer flavoprotein] + H(+) = a long-chain (2E)-enoyl-CoA + reduced [electron-transfer flavoprotein] [RHEA:17721]
  a medium-chain 2,3-saturated fatty acyl-CoA + oxidized [electron-transfer flavoprotein] + H(+) = a medium-chain (2E)-enoyl-CoA + reduced [electron-transfer flavoprotein] [RHEA:14477]
Member: acetyl-CoA C-acyltransferase (EC 2.3.1.16). Genes: fadA (C1H66_03025, A0A2N7TT88)
  an acyl-CoA + acetyl-CoA = a 3-oxoacyl-CoA + CoA [RHEA:21564]
Member: 3-hydroxyacyl-CoA dehydrogenase (EC 1.1.1.35). Genes: C1H66_03030 (A0A2N7TT93)
  a (3S)-3-hydroxyacyl-CoA + NAD(+) = a 3-oxoacyl-CoA + NADH + H(+) [RHEA:22432]
Other members. Genes: C1H66_19120 (A0A2N7TH83)

Pathway: fatty acid beta-oxidation (lipid metabolism) in Halomonas heilongjiangensis.
